Vibrio anguillarum PF430-3
==========================

Carbohydrate-active enzymes of this genome, by CAZy family (locus or protein name [GenBank protein]).
Taxonomy ID: 55601
Lineage: cellular organisms; Bacteria; Pseudomonadati; Pseudomonadota; Gammaproteobacteria; Vibrionales; Vibrionaceae; Vibrio
Glycoside Hydrolases (GH) in 38 proteins; GlycosylTransferases (GT) in 28 proteins; Polysaccharide Lyases (PL) in 2 proteins; Carbohydrate Esterases (CE) in 3 proteins; Auxiliary Activitys (AA) in 1 proteins; Carbohydrate-Binding Modules (CBM) in 17 proteins

GH1 (1): PN51_06960 [AQM20678.1]
GH2 (2): PN51_06975 [AQM19526.1]; PN51_00330 (LacZ) [AQM18280.1]
GH3 (2): PN51_10465 [AQM20194.1]; PN51_14945 [AQM21106.1]
GH9 (1): PN51_10840 [AQM20263.1]
GH13 (5): PN51_15915 [AQM21293.1]; PN51_08780 [AQM19872.1]; PN51_14005 [AQM20924.1]; PN51_09710 [AQM20049.1]; PN51_16060 [AQM21321.1]
GH18 (1): PN51_13255 [AQM20782.1]
GH18+CBM5 (1): PN51_15780 [AQM21267.1]
GH19+CBM5 (1): PN51_10135 [AQM20129.1]
GH20 (2): PN51_04180 [AQM19014.1]; PN51_10850 [AQM20265.1]
GH23 (3): PN51_10430 [AQM20187.1]; PN51_11570 [AQM20390.1]; PN51_09915 [AQM20087.1]
GH23+CBM50+CBM50+CBM50 (1): PN51_04105 [AQM19000.1]
GH24 (1): PN51_16875 [AQM21473.1]
GH32 (1): PN51_06620 [AQM19458.1]
GH73 (1): PN51_04295 [AQM19036.1]
GH77 (1): PN51_15095 [AQM21135.1]
GH94 (1): PN51_10855 [AQM20266.1]
GH102 (1): PN51_03755 [AQM18932.1]
GH103 (1): PN51_08835 [AQM19882.1]
GHnc (4): PN51_15610 [AQM21235.1]; PN51_07305 [AQM19587.1]; PN51_05185 [AQM19192.1]; PN51_09515 [AQM20012.1]
GT1 (1): PN51_02985 [AQM18785.1]
GT2 (3): PN51_05550 [AQM20665.1]; PN51_01515 [AQM18505.1]; PN51_01665 [AQM18532.1]
GT4 (6): PN51_09640 [AQM20036.1]; PN51_09620 [AQM20695.1]; PN51_09645 [AQM20037.1]; PN51_01690 [AQM18537.1]; PN51_09655 [AQM20039.1]; PN51_01700 [AQM18539.1]
GT4+CE4 (1): PN51_01590 [AQM18518.1]
GT5 (1): PN51_08185 [AQM19756.1]
GT9 (3): PN51_01520 [AQM18506.1]; PN51_01510 [AQM18504.1]; PN51_01570 [AQM18515.1]
GT19 (1): PN51_04060 [AQM18993.1]
GT25 (1): PN51_01575 [AQM18516.1]
GT26 (1): PN51_09610 [AQM20031.1]
GT28 (1): PN51_03385 [AQM18862.1]
GT30 (1): PN51_01555 [AQM18512.1]
GT32 (1): PN51_01560 [AQM18513.1]
GT35 (1): PN51_15100 [AQM21136.1]
GT51 (2): PN51_10920 [AQM20279.1]; PN51_02230 [AQM18641.1]
GT119 (2): PN51_03380 [AQM18861.1]; PN51_09510 [AQM20011.1]
GT121 (1): PN51_01580 [AQM20643.1]
GT135 (1): PN51_01675 [AQM18534.1]
PLnc (2): PN51_09595 (fragment) [AQM20028.1]; PN51_17185 [AQM21527.1]
CE9 (1): PN51_09310 [AQM19972.1]
CE11 (1): PN51_03410 [AQM18867.1]
AA10+CBM5 (1): PN51_14835 [AQM21085.1]
CBM4+GH9 (1): PN51_09140 [AQM19940.1]
CBM5 (1): PN51_00085 [AQM18234.1]
CBM5+CBM73+GH18 (1): PN51_08820 [AQM19879.1]
CBM5+GH18 (1): PN51_13500 [AQM20829.1]
CBM41+CBM48+GH13+GH13 (1): PN51_06500 [AQM19437.1]
CBM48+GH13 (2): PN51_15090 [AQM21134.1]; PN51_15900 [AQM21290.1]
CBM50 (2): PN51_00600 [AQM18332.1]; PN51_11255 [AQM20707.1]
CBM50+CBM50+CBM50 (1): PN51_12010 [AQM20467.1]
CBM73+GH18 (1): PN51_01375 [AQM18478.1]